LPS lipid A biosynthesis in Neoundibacterium piscinae

Class: Bacterial outer membrane biogenesis. Proteins placed by automatic annotation (unreviewed entries).

Member: glucosamine-1-phosphate N-acetyltransferase (EC 2.3.1.157); UDP-N-acetylglucosamine diphosphorylase (EC 2.7.7.23). Genes: glmU (EJG51_010670, A0A6M4A4E9)
  alpha-D-glucosamine 1-phosphate + acetyl-CoA = N-acetyl-alpha-D-glucosamine 1-phosphate + CoA + H(+) [RHEA:13725]
  N-acetyl-alpha-D-glucosamine 1-phosphate + UTP + H(+) = UDP-N-acetyl-alpha-D-glucosamine + diphosphate [RHEA:13509]
Member: UDP-3-O-(3-hydroxymyristoyl)glucosamine N-acyltransferase (EC 2.3.1.191). Genes: lpxD (EJG51_000795, A0A6M4A077)
  a UDP-3-O-[(3R)-3-hydroxyacyl]-alpha-D-glucosamine + a (3R)-hydroxyacyl-[ACP] = a UDP-2-N,3-O-bis[(3R)-3-hydroxyacyl]-alpha-D-glucosamine + holo-[ACP] + H(+) [RHEA:53836]
Member: lipid-A-disaccharide synthase (EC 2.4.1.182). Genes: lpxB (EJG51_000810, A0A6M4A9W6)
  a lipid X + a UDP-2-N,3-O-bis[(3R)-3-hydroxyacyl]-alpha-D-glucosamine = a lipid A disaccharide + UDP + H(+) [RHEA:67828]
